Polypeptide chain elongation in Methylorubrum salsuginis

Class: Protein biosynthesis. Proteins placed by automatic annotation (unreviewed entries).

Other members. Genes: efp (SAMN04488125_1119, A0A1I4G143)
